Pathway: Taurine and hypotaurine metabolism - Ictalurus punctatus (channel catfish)
KEGG pathway ipu00430
Organism: Ictalurus punctatus (channel catfish) (Eukaryotes > Animals > Fishes > Siluriformes)
Projected from a reference pathway through KEGG orthologs, so not all of it need apply to this organism.
Class: Metabolism > Metabolism of other amino acids

Reactions
* L-Cysteine => 3-Sulfino-L-alanine. L-Cysteine + Oxygen <=> 3-Sulfino-L-alanine (R00893, EC 1.13.11.20). Catalysed by cysteine dioxygenase: cdo1 (108265901).
* L-Cysteate => Taurine. L-Cysteate <=> Taurine + CO2 (R01682, EC 4.1.1.15, 4.1.1.29). Catalysed by glutamate decarboxylase: gad3 (108280641), gad1a (108266829), gad2 (108272908), gad1b (108271649); sulfinoalanine decarboxylase / aspartate 1-decarboxylase: csad (108276462).
* Taurine => 5-L-Glutamyl-taurine. (5-L-Glutamyl)-peptide + Taurine <=> Peptide + 5-L-Glutamyl-taurine (R01687, EC 2.3.2.2). Catalysed by gamma-glutamyltranspeptidase / glutathione hydrolase: si:ch73-337l15.2 (108256064), 108271171, 108275887; gamma-glutamyltranspeptidase / glutathione hydrolase / leukotriene-C4 hydrolase: ggt1b (108277203), ggt5b (108277204), 108257088, 108264900, 108264903, ggt1a (108264906), ggt5a (108264907).
* Taurine => Taurocholate. Choloyl-CoA + Taurine <=> CoA + Taurocholate (R03720, EC 2.3.1.65). Catalysed by bile acid-CoA:amino acid N-acyltransferase: 108280978.
* 3-Sulfino-L-alanine => Hypotaurine. 3-Sulfino-L-alanine <=> Hypotaurine + CO2 (R02466, EC 4.1.1.15, 4.1.1.29). Catalysed by glutamate decarboxylase: gad3, gad1a, gad2, gad1b; sulfinoalanine decarboxylase / aspartate 1-decarboxylase: csad.
* Hypotaurine => Taurine. Hypotaurine + NADPH + H+ + Oxygen <=> Taurine + NADP+ + H2O (R12959, EC 1.8.1.-). Catalysed by dimethylaniline monooxygenase (N-oxide forming) / hypotaurine monooxygenase: 108257966, 108257967.
* Cysteamine => Hypotaurine. Cysteamine + Oxygen <=> Hypotaurine (R02467, EC 1.13.11.19). Catalysed by cysteamine dioxygenase: adob (108270460), adoa (108273399).

Compounds on the reference map, across all species
Pyruvate; Acetyl-CoA; L-Glutamate; 2-Oxoglutarate; Acetate; L-Alanine; Acetaldehyde; Sulfite; L-Cysteine; Acetyl phosphate; Taurine; L-Cysteate; Hypotaurine; Sulfoacetaldehyde; 3-Sulfino-L-alanine; Cysteamine; Taurocyamine; N-Phosphotaurocyamine; Taurocholate; 2-Hydroxyethanesulfonate; 5-L-Glutamyl-taurine; Aminoacetaldehyde; Sulfoacetate; Sulfoacetyl-CoA

Related pathways
* Cysteine and methionine metabolism; Glutathione metabolism; Pyruvate metabolism; Sulfur metabolism
